Solute transport > primary active transport > VHP PPase family > proton-translocating pyrophosphatase (VHP1)
Tarenaya hassleriana, MapMan bin assignment (PLAZA 5.0)

Identifier: 24.1.4.1
Parent bin: Solute transport > primary active transport > VHP PPase family

Genes assigned to this bin (4):
THA.LOC104826559, THA.LOC104813573, THA.LOC104812467, THA.LOC104815298
